Pathway: Terpenoid backbone biosynthesis - Oceanisphaera avium
KEGG pathway ocm00900
Organism: Oceanisphaera avium (Prokaryotes > Bacteria > other Gammaproteobacteria > Oceanisphaera)
Derived from the reference map by orthology, which does not show that the pathway is active here.
Class: Metabolism > Metabolism of terpenoids and polyketides

Terpenoids, also known as isoprenoids, are a large class of natural products consisting of isoprene (C5) units. There are two biosynthetic pathways, the mevalonate pathway and the non-mevalonate pathway or the MEP/DOXP pathway, for the terpenoid building blocks: isopentenyl diphosphate (IPP) and dimethylallyl diphosphate (DMAPP). The action of prenyltransferases then generates higher-order building blocks: geranyl diphosphate (GPP), farsenyl diphosphate (FPP), and geranylgeranyl diphosphate (GGPP), which are the precursors of monoterpenoids (C10), sesquiterpenoids (C15), and diterpenoids (C20), respectively. Condensation of these building blocks gives rise to the precursors of sterols (C30) and carotenoids (C40). The MEP/DOXP pathway is absent in higher animals and fungi, but in green plants the MEP/DOXP and mevalonate pathways co-exist in separate cellular compartments. The MEP/DOXP pathway, operating in the plastids, is responsible for the formation of essential oil monoterpenes and linalyl acetate, some sesquiterpenes, diterpenes, and carotenoids and phytol. The mevalonate pathway, operating in the cytosol, gives rise to triterpenes, sterols, and most sesquiterpenes.

[C5 isoprenoid biosynthesis, non-mevalonate pathway (module M00096, partly present)]
Step 1: D-Glyceraldehyde 3-phosphate + Pyruvate <=> 1-Deoxy-D-xylulose 5-phosphate. Pyruvate + D-Glyceraldehyde 3-phosphate <=> 1-Deoxy-D-xylulose 5-phosphate + CO2 (R05636, EC 2.2.1.7). Catalysed by 1-deoxy-D-xylulose-5-phosphate synthase: CBP12_06605.
Step 2: 1-Deoxy-D-xylulose 5-phosphate => 2-C-Methyl-D-erythritol 4-phosphate. 2-C-Methyl-D-erythritol 4-phosphate + NADP+ <=> 1-Deoxy-D-xylulose 5-phosphate + NADPH + H+ (R05688, EC 1.1.1.267). Catalysed by 1-deoxy-D-xylulose-5-phosphate reductoisomerase: CBP12_00640.
Step 3: 2-C-Methyl-D-erythritol 4-phosphate => 4-(Cytidine 5'-diphospho)-2-C-methyl-D-erythritol. 2-C-Methyl-D-erythritol 4-phosphate + CTP <=> 4-(Cytidine 5'-diphospho)-2-C-methyl-D-erythritol + Diphosphate (R05633, EC 2.7.7.60). Catalysed by 2-C-methyl-D-erythritol 4-phosphate cytidylyltransferase: CBP12_12720.
Step 4: 4-(Cytidine 5'-diphospho)-2-C-methyl-D-erythritol => 2-Phospho-4-(cytidine 5'-diphospho)-2-C-methyl-D-erythritol. 4-(Cytidine 5'-diphospho)-2-C-methyl-D-erythritol + ATP <=> 2-Phospho-4-(cytidine 5'-diphospho)-2-C-methyl-D-erythritol + ADP (R05634, EC 2.7.1.148). Catalysed by 4-diphosphocytidyl-2-C-methyl-D-erythritol kinase: CBP12_06235.
Step 5: 2-Phospho-4-(cytidine 5'-diphospho)-2-C-methyl-D-erythritol => 2-C-Methyl-D-erythritol 2,4-cyclodiphosphate. 2-Phospho-4-(cytidine 5'-diphospho)-2-C-methyl-D-erythritol <=> 2-C-Methyl-D-erythritol 2,4-cyclodiphosphate + CMP (R05637, EC 4.6.1.12). Catalysed by 2-C-methyl-D-erythritol 2,4-cyclodiphosphate synthase: CBP12_12725.
Step 6: 2-C-Methyl-D-erythritol 2,4-cyclodiphosphate => 1-Hydroxy-2-methyl-2-butenyl 4-diphosphate. 2-C-Methyl-D-erythritol 2,4-cyclodiphosphate + 2 Reduced ferredoxin <=> 1-Hydroxy-2-methyl-2-butenyl 4-diphosphate + H2O + 2 Oxidized ferredoxin (R08689, EC 1.17.7.1). Catalysed by (E)-4-hydroxy-3-methylbut-2-enyl-diphosphate synthase: CBP12_00160. Alternatively: 1-Hydroxy-2-methyl-2-butenyl 4-diphosphate + H2O + Oxidized flavodoxin <=> 2-C-Methyl-D-erythritol 2,4-cyclodiphosphate + Reduced flavodoxin (R10859, EC 1.17.7.3). Catalysed by (E)-4-hydroxy-3-methylbut-2-enyl-diphosphate synthase: CBP12_00160.
Step 7: 1-Hydroxy-2-methyl-2-butenyl 4-diphosphate => Isopentenyl diphosphate. 1-Hydroxy-2-methyl-2-butenyl 4-diphosphate + 2 Reduced ferredoxin + 2 H+ <=> Isopentenyl diphosphate + 2 Oxidized ferredoxin + H2O (R05884, EC 1.17.7.4). Catalysed by 4-hydroxy-3-methylbut-2-en-1-yl diphosphate reductase: CBP12_07800.
Step 8: Isopentenyl diphosphate <=> Dimethylallyl diphosphate. Reaction R01123. No gene is listed for this step.

[C10-C20 isoprenoid biosynthesis, bacteria (module M00364, partly present)]
Step 1: Dimethylallyl diphosphate + Isopentenyl diphosphate => Geranyl diphosphate. Dimethylallyl diphosphate + Isopentenyl diphosphate <=> Diphosphate + Geranyl diphosphate (R01658, EC 2.5.1.1). Catalysed by farnesyl diphosphate synthase: CBP12_06600.
Step 2: Geranyl diphosphate + Isopentenyl diphosphate => trans,trans-Farnesyl diphosphate. Geranyl diphosphate + Isopentenyl diphosphate <=> Diphosphate + trans,trans-Farnesyl diphosphate (R02003, EC 2.5.1.10). Catalysed by farnesyl diphosphate synthase: CBP12_06600.
Step 3: trans,trans-Farnesyl diphosphate + Isopentenyl diphosphate => Geranylgeranyl diphosphate. Reaction R02061. No gene is listed for this step.

[Further reactions]
* Acetyl-CoA <=> Acetoacetyl-CoA. 2 Acetyl-CoA <=> CoA + Acetoacetyl-CoA (R00238, EC 2.3.1.9). Catalysed by acetyl-CoA C-acetyltransferase: CBP12_01925.
* trans-Anhydromevalonate 5-phosphate => Isopentenyl phosphate. trans-Anhydromevalonate 5-phosphate <=> Isopentenyl phosphate + CO2 (R12895, EC 4.1.1.126). Catalysed by flavin prenyltransferase: CBP12_08925.
* 1-Hydroxy-2-methyl-2-butenyl 4-diphosphate => Dimethylallyl diphosphate. Dimethylallyl diphosphate + 2 Oxidized ferredoxin + H2O <=> 1-Hydroxy-2-methyl-2-butenyl 4-diphosphate + 2 Reduced ferredoxin + 2 H+ (R08210, EC 1.17.7.4). Catalysed by 4-hydroxy-3-methylbut-2-en-1-yl diphosphate reductase: CBP12_07800.
* trans,trans-Farnesyl diphosphate => di-trans,poly-cis-Undecaprenyl diphosphate. trans,trans-Farnesyl diphosphate + 8 Isopentenyl diphosphate <=> di-trans,poly-cis-Undecaprenyl diphosphate + 8 Diphosphate (R06447, EC 2.5.1.31). Catalysed by undecaprenyl diphosphate synthase: CBP12_00630.
* trans,trans-Farnesyl diphosphate => all-trans-Octaprenyl diphosphate. trans,trans-Farnesyl diphosphate + 5 Isopentenyl diphosphate <=> all-trans-Octaprenyl diphosphate + 5 Diphosphate (R09248, EC 2.5.1.90). Catalysed by octaprenyl-diphosphate synthase: CBP12_07105.

[Compounds on the reference map, across all species]
Pyruvate; Acetyl-CoA; D-Glyceraldehyde 3-phosphate; Isopentenyl diphosphate; Dimethylallyl diphosphate; Acetoacetyl-CoA; Geranyl diphosphate; Geranylgeranyl diphosphate; (S)-3-Hydroxy-3-methylglutaryl-CoA; (R)-Mevalonate; trans,trans-Farnesyl diphosphate; (R)-5-Phosphomevalonate; (2E,6E)-Farnesol; (R)-5-Diphosphomevalonate; all-trans-Hexaprenyl diphosphate; cis-1,4-Polyisoprene; 2-trans,6-trans-Farnesal; all-trans-Nonaprenyl diphosphate; all-trans-Octaprenyl diphosphate; all-trans-Heptaprenyl diphosphate; Protein C-terminal S-farnesyl-L-cysteine; di-trans,poly-cis-Undecaprenyl diphosphate; Protein C-terminal S-farnesyl-L-cysteine methyl ester; Phytyl diphosphate; ditrans,polycis-Polyprenyl diphosphate; Polyprenol; 2-C-Methyl-D-erythritol 4-phosphate; 4-(Cytidine 5'-diphospho)-2-C-methyl-D-erythritol; 2-Phospho-4-(cytidine 5'-diphospho)-2-C-methyl-D-erythritol; 1-Deoxy-D-xylulose 5-phosphate; 2-C-Methyl-D-erythritol 2,4-cyclodiphosphate; 1-Hydroxy-2-methyl-2-butenyl 4-diphosphate; Isoprene; 2-cis,6-trans-Farnesyl diphosphate; all-trans-Decaprenyl diphosphate; trans,octacis-Decaprenyl diphosphate; Farnesylcysteine; 2-cis,6-cis-Farnesyl diphosphate; tritrans,heptacis-Undecaprenyl diphosphate; trans,polycis-Polyprenyl diphosphate; S-Farnesyl protein; trans,trans-Farnesyl phosphate; Isopentenyl phosphate; (R)-Mevalonate 3-phosphate; (R)-Mevalonate 3,5-bisphosphate; trans-Anhydromevalonate 5-phosphate

[Related pathways]
* Glycolysis / Gluconeogenesis; Ubiquinone and other terpenoid-quinone biosynthesis; Cysteine and methionine metabolism
